L-proline degradation into L-glutamate in Chryseobacterium oranimense

Class: Amino-acid degradation. Proteins placed by automatic annotation (unreviewed entries).

Sub-pathway: L-glutamate from L-proline
Step 2 of 2: L-glutamate gamma-semialdehyde dehydrogenase (EC 1.2.1.88). Genes: SAMN05421866_0938 (A0A1M5L3G2)
  L-glutamate 5-semialdehyde + NAD(+) + H2O = L-glutamate + NADH + 2 H(+) [RHEA:30235]
